Organism: Erigeron canadensis
Source: MapMan bin assignment (PLAZA 5.0)

Threonine reactive imine intermediate deaminase (2):
ECA240G3908, ECA246G4209

Methionine gamma-lyase (1):
ECA246G1551

Acetolactate synthase complex (3):
ECA238G2392, ECA232G1339, ECA233G1097

Reductoisomerase (2):
ECA246G3035, ECA234G3181

Dehydratase (1):
ECA233G3228

Aminotransferase (3):
ECA233G3472 ECA247G1698 ECA247G2004

MapMan bin: Amino acid metabolism > biosynthesis > aspartate family > aspartate-derived amino acids > isoleucine
Identifier: 4.1.2.2.8
Parent bin: Amino acid metabolism > biosynthesis > aspartate family > aspartate-derived amino acids
Child terms with annotated genes: Amino acid metabolism > biosynthesis > aspartate family > aspartate-derived amino acids > isoleucine > threonine reactive imine intermediate deaminase (RidA) (2); Amino acid metabolism > biosynthesis > aspartate family > aspartate-derived amino acids > isoleucine > methionine gamma-lyase (1); Amino acid metabolism > biosynthesis > aspartate family > aspartate-derived amino acids > isoleucine > acetolactate synthase complex (3); Amino acid metabolism > biosynthesis > aspartate family > aspartate-derived amino acids > isoleucine > ketol-acid reductoisomerase (2); Amino acid metabolism > biosynthesis > aspartate family > aspartate-derived amino acids > isoleucine > dihydroxy-acid dehydratase (1); Amino acid metabolism > biosynthesis > aspartate family > aspartate-derived amino acids > isoleucine > valine/leucine/isoleucine aminotransferase (3)
